Phosphatidylethanolamine biosynthesis in Billgrantia endophytica

Class: Phospholipid metabolism. Proteins placed by automatic annotation (unreviewed entries).

Sub-pathway: phosphatidylethanolamine from CDP-diacylglycerol
Step 2 of 2: phosphatidylserine decarboxylase (EC 4.1.1.65). Genes: psd (C1H69_16040, A0A2N7U071)
  a 1,2-diacyl-sn-glycero-3-phospho-L-serine + H(+) = a 1,2-diacyl-sn-glycero-3-phosphoethanolamine + CO2 [RHEA:20828]
